PlantSEED subsystem: Methionine and cysteine metabolism

Organism: Setaria italica. PlantSEED functional roles with their genes and reactions; genes were assigned by protein similarity to curated Arabidopsis enzymes.

1-aminocyclopropane-1-carboxylate synthase (EC 4.4.1.14)
  genes: Si009971m, Si024237m, Si001369m, Si040281m
  S-Adenosyl-L-methionine <=> H+ + 5-Methylthioadenosine + 1-Aminocyclopropane-1-carboxylate
5'-methylthioadenosine nucleosidase (EC 3.2.2.16)
  genes: Si006977m
  H2O + 5-Methylthioadenosine <=> Adenine + 5-Methylthio-D-ribose
5-methylthioribose kinase (EC 2.7.1.100)
  genes: Si022133m
  ATP + 5-Methylthio-D-ribose <=> ADP + H+ + methylthioribose-1-phosphate
Methylthioribose-1-phosphate isomerase (EC 5.3.1.23)
  genes: Si026527m
  methylthioribose-1-phosphate <=> methylthioribulose-1-phosphate
Methylthioribulose-1-phosphate dehydratase (EC 4.2.1.109)
  genes: Si026216m, Si001841m
  methylthioribulose-1-phosphate => H2O + 2,3-diketo5-methylthio-1-phosphopentane
2,3-diketo-5-methylthiopentyl-1-phosphate enolase-phosphatase (EC 3.1.3.77)
  genes: Si026216m, Si001841m
  2,3-diketo5-methylthio-1-phosphopentane <=> 2-Hydroxy-3-keto-5-methylthiopentenyl-1-phosphate
  H2O + 2-Hydroxy-3-keto-5-methylthiopentenyl-1-phosphate => Phosphate + 1,2-dihydroxy-3-keto-5-methylthiopentene
1,2-dihydroxy-3-keto-5-methylthiopentene dioxygenase (EC 1.13.11.54)
  genes: Si037594m, Si010824m, Si037589m, Si037689m
  O2 + 1,2-dihydroxy-3-keto-5-methylthiopentene => Formate + 2 H+ + 4-methylthio 2-oxobutyrate
Adenosylhomocysteinase (EC 3.3.1.1)
  genes: Si017049m, Si013650m
  H2O + S-Adenosyl-homocysteine <=> Homocysteine + Adenosine
Homocysteine S-methyltransferase (EC 2.1.1.10)
  genes: Si022412m, Si004229m, Si036632m
  S-Adenosyl-L-methionine + Homocysteine <=> S-Adenosyl-homocysteine + L-Methionine + H+
  Homocysteine + S-Methyl-L-methionine <=> 2 L-Methionine + H+
S-adenosylmethionine synthetase (EC 2.5.1.6)
  genes: Si001401m, Si001467m, Si022004m
  H2O + ATP + L-Methionine => Phosphate + PPi + S-Adenosyl-L-methionine
Homoserine kinase (EC 2.7.1.39)
  genes: Si020251m
  ATP + L-Homoserine <=> ADP + H+ + O-Phospho-L-homoserine
Cystathionine beta-lyase (EC 4.4.1.8)
  genes: Si006353m
  H2O + L-Cystathionine <=> NH3 + Pyruvate + Homocysteine
5-methyltetrahydropteroyltriglutamate--homocysteine methyltransferase (EC 2.1.1.14)
  genes: Si034326m, Si021281m
  Homocysteine + 5-Methyltetrahydropteroyltri-L-glutamate => L-Methionine + tetrahydropteroyl tri-L-glutamate
  Homocysteine + 5-Methyltetrahydrofolate => L-Methionine + Tetrahydrofolate
Methionine S-methyltransferase (EC 2.1.1.12)
  genes: Si021042m
  S-Adenosyl-L-methionine + L-Methionine <=> S-Adenosyl-homocysteine + S-Methyl-L-methionine
Cysteine synthase (EC 2.5.1.47)
  genes: Si001713m, Si012255m, Si006801m, Si022552m, Si006949m, Si010368m
  Acetyl-CoA + L-Serine + H2S <=> CoA + Acetate + L-Cysteine
Serine acetyltransferase (EC 2.3.1.30)
  genes: Si002331m, Si024931m, Si034964m
  Acetyl-CoA + L-Serine + H2S <=> CoA + Acetate + L-Cysteine

Class: Amino acids

MetaCyc pathways covered: S-adenosyl-L-methionine cycle II; S-methyl-L-methionine cycle; L-methionine biosynthesis II (plants); homocysteine and cysteine interconversion